MapMan bin: RNA biosynthesis > RNA polymerase I-dependent transcription
Species: Aegilops tauschii
Database: MapMan bin assignment (PLAZA 5.0)
Identifier: 15.2
Parent bin: RNA biosynthesis
Child terms with annotated genes: RNA biosynthesis > RNA polymerase I-dependent transcription > basal transcription factor (TFIa/RRN3) (2); RNA biosynthesis > RNA polymerase I-dependent transcription > transcription initiation factor (BRP1) (1); RNA biosynthesis > RNA polymerase I-dependent transcription > transcription initiation factor (CCG/MEE12) (1); RNA biosynthesis > RNA polymerase I-dependent transcription > CCG-interacting transcriptional regulator (CBP) (1); RNA biosynthesis > RNA polymerase I-dependent transcription > TFIf basal transcription factor heterodimer (2); RNA biosynthesis > RNA polymerase I-dependent transcription > transcription termination factor (TTF1) (1)

RNA biosynthesis > RNA polymerase I-dependent transcription > basal transcription factor (TFIa/RRN3) (2):
- AET6Gv20434300
- AET7Gv21059900

RNA biosynthesis > RNA polymerase I-dependent transcription > transcription initiation factor (BRP1) (1):
AET4Gv20650000

RNA biosynthesis > RNA polymerase I-dependent transcription > transcription initiation factor (CCG/MEE12) (1):
- AET1Gv20555700

RNA biosynthesis > RNA polymerase I-dependent transcription > CCG-interacting transcriptional regulator (CBP) (1):
AET5Gv20929500

RNA biosynthesis > RNA polymerase I-dependent transcription > TFIf basal transcription factor heterodimer (2):
AET4Gv20390000, AET3Gv20404000

RNA biosynthesis > RNA polymerase I-dependent transcription > transcription termination factor (TTF1) (1):
AET7Gv20553800
